Lipoate biosynthesis in Parasphaerochaeta coccoides DSM 17374

Genome GCF_000208385.1 (Spirochaetota); 1 of 3 orthologous groups present.

- LplA, Lipoate-protein ligase A (COG0095; EC 6.3.1.20): SPICO_RS06220 (WP_013739819.1, 328 aa)
Not found in this genome: LipA (COG0320), LipB (COG0321)
